MapMan bin: Cell division > DNA replication > telomere replication
Species: Lotus japonicus
Database: MapMan bin assignment (MapMan store resource 543)
Identifier: 13.1.5
Parent bin: Cell division > DNA replication
Child terms with annotated genes: Cell division > DNA replication > telomere replication > telomerase ribonucleoprotein complex (3); Cell division > DNA replication > telomere replication > telomere integrity maintenance complex (4); Cell division > DNA replication > telomere replication > telomeric dsDNA-binding protein (12)

Cell division > DNA replication > telomere replication > telomerase ribonucleoprotein complex (3):
- lotjagi3g1v0123100
- lotjagi1g1v0332200_lc
- lotjagi2g1v0008400

Cell division > DNA replication > telomere replication > telomere integrity maintenance complex (4):
lotjagi1g1v0012300_lc, lotjagi1g1v0365900, lotjagi3g1v0034700, lotjagi3g1v0203800

Cell division > DNA replication > telomere replication > telomeric dsDNA-binding protein (12):
- lotjagi1g1v0560200
- lotjagi1g1v0576200
- lotjagi1g1v0579900
- lotjagi2g1v0374400
- lotjagi3g1v0416100
- lotjagi5g1v0080600
- lotjagi5g1v0148700_lc
- lotjagi6g1v0026900
- lotjagi6g1v0042600
- lotjagi6g1v0062100
- lotjagi6g1v0365100
- lotjagi6g1v0365200_lc
